NAD biosynthesis in Riemerella anatipestifer RA-CH-1

Genome GCF_000295655.1 (Bacteroidota); 5 of 9 orthologous groups present.

- NadA, Quinolinate synthase (COG0379; EC 2.5.1.72): B739_RS01635 (WP_014937410.1, 149 aa)
- PncB, Nicotinate phosphoribosyltransferase (COG1488; EC 6.3.4.21): B739_RS02380 (WP_014937537.1, 389 aa)
- NadD, Nicotinate mononucleotide adenylyltransferase (COG1057; EC 2.7.7.18): B739_RS04925 (WP_014937962.1, 194 aa)
- NadE, NAD+ synthase (COG0171; EC 6.3.1.5): B739_RS01135 (WP_014937321.1, 263 aa)
- PncC, Nicotinamide mononucleotide deamidase (COG1546; EC 3.5.1.42): B739_RS07050 (WP_014938351.1, 422 aa)
Not found in this genome: NadB (COG0029), NadC (COG0157), NadR (COG1056), NadR3 (COG3172)
